A KEGG organism pathway
Organism: Pasteurella aerogenes (Prokaryotes > Bacteria > other Gammaproteobacteria > unclassified Pasteurellaceae)
Projected from a reference pathway through KEGG orthologs, so not all of it need apply to this organism.

Reactions
- Phenylpyruvate <=> L-Phenylalanine. L-Phenylalanine + 2-Oxoglutarate <=> Phenylpyruvate + L-Glutamate (R00694, EC 2.6.1.1, 2.6.1.9). Catalysed by aspartate aminotransferase: aspC_1 (NCTC13378_00990); histidinol-phosphate aminotransferase: hisC1 (NCTC13378_00398), hisC2 (NCTC13378_00471).
- Phenylethyl alcohol <=> Phenylacetaldehyde. Phenylethyl alcohol + NAD+ <=> Phenylacetaldehyde + NADH + H+ (R02611, EC 1.1.1.90). Catalysed by aryl-alcohol dehydrogenase: idnD_1 (NCTC13378_01131).

The pathway described above: Phenylalanine metabolism - Pasteurella aerogenes
KEGG pathway paet00360
Class: Metabolism > Amino acid metabolism
